A KEGG organism pathway
Organism: Paenibacillus thiaminolyticus (Prokaryotes > Bacteria > Bacilli > Paenibacillus)
Derived from the reference map by orthology, which does not show that the pathway is active here.
Only part of this genome's gene assignments is listed here.

[Reaction sequence 1 (genes listed for only part of it)]
Step 1: Phenylacetic acid => Phenylacetyl-CoA. ATP + Phenylacetic acid + CoA <=> AMP + Diphosphate + Phenylacetyl-CoA (R02539, EC 6.2.1.30). Catalysed by phenylacetate-CoA ligase: NDS46_05030.
Step 2: Phenylacetyl-CoA => 2-(1,2-Epoxy-1,2-dihydrophenyl)acetyl-CoA. Phenylacetyl-CoA + Oxygen + NADPH + H+ <=> 2-(1,2-Epoxy-1,2-dihydrophenyl)acetyl-CoA + H2O + NADP+ (R09838, EC 1.14.13.149). Catalysed by ring-1,2-phenylacetyl-CoA epoxidase subunit PaaA: paaA (NDS46_04990); ring-1,2-phenylacetyl-CoA epoxidase subunit PaaB: paaB (NDS46_04995); ring-1,2-phenylacetyl-CoA epoxidase subunit PaaC: paaC (NDS46_05000); ring-1,2-phenylacetyl-CoA epoxidase subunit PaaD: paaJ (NDS46_05005).
Step 3: 2-(1,2-Epoxy-1,2-dihydrophenyl)acetyl-CoA <=> 2-Oxepin-2(3H)-ylideneacetyl-CoA (R09837, EC 5.3.3.18). Catalysed by 2-(1,2-epoxy-1,2-dihydrophenyl)acetyl-CoA isomerase: NDS46_05040.
Step 4: 2-Oxepin-2(3H)-ylideneacetyl-CoA => 3-Oxo-5,6-dehydrosuberyl-CoA semialdehyde. Reaction R09836.
Step 5: 3-Oxo-5,6-dehydrosuberyl-CoA semialdehyde => 3-Oxo-5,6-dehydrosuberyl-CoA. Reaction R09820.
Step 6: 3-Oxo-5,6-dehydrosuberyl-CoA => 5-Carboxy-2-pentenoyl-CoA. 3-Oxo-5,6-dehydrosuberyl-CoA + CoA <=> 5-Carboxy-2-pentenoyl-CoA + Acetyl-CoA (R09839, EC 2.3.1.223). Catalysed by 2-(1,2-epoxy-1,2-dihydrophenyl)acetyl-CoA isomerase: NDS46_05040.
Step 7: 5-Carboxy-2-pentenoyl-CoA => (3S)-3-Hydroxyadipyl-CoA. 5-Carboxy-2-pentenoyl-CoA + H2O <=> (3S)-3-Hydroxyadipyl-CoA (R06942, EC 4.2.1.17). Catalysed by enoyl-CoA hydratase: NDS46_05035.
Step 8: (3S)-3-Hydroxyadipyl-CoA => 3-Oxoadipyl-CoA. (3S)-3-Hydroxyadipyl-CoA + NAD+ <=> 3-Oxoadipyl-CoA + NADH + H+ (R06941, EC 1.1.1.157). Catalysed by 3-hydroxybutyryl-CoA dehydrogenase: NDS46_05045, NDS46_05050, NDS46_10200, NDS46_14255, NDS46_17580.
Step 9: 3-Oxoadipyl-CoA => Succinyl-CoA. Reaction R00829.

[Further reactions]
  4-Hydroxy-2-oxopentanoate => Acetaldehyde. Acetaldehyde + Pyruvate <=> 4-Hydroxy-2-oxopentanoate (R00750, EC 4.1.3.39). Catalysed by 4-hydroxy 2-oxovalerate aldolase: NDS46_22670.
  Phenylpyruvate <=> L-Phenylalanine. L-Phenylalanine + 2-Oxoglutarate <=> Phenylpyruvate + L-Glutamate (R00694, EC 2.6.1.9). Catalysed by histidinol-phosphate aminotransferase: hisC (NDS46_13800), hisC (NDS46_17765).
  Phenylpyruvate => 2-Hydroxyphenylacetate. Phenylpyruvate + Oxygen <=> 2-Hydroxyphenylacetate + CO2 (R01372, EC 1.13.11.27). Catalysed by 4-hydroxyphenylpyruvate dioxygenase: hppD (NDS46_13770).

This pathway is Phenylalanine metabolism - Paenibacillus thiaminolyticus.
KEGG pathway pthi00360
Class: Metabolism > Amino acid metabolism
